Path2Models BMID000000141755: Tropane, piperidine and pyridine alkaloid biosynthesis
Organism: Vanderwaltozyma polyspora (strain ATCC 22028 / DSM 70294)
2 reactions and 4 genes.
The model assigns no subsystems; reactions are grouped by the KEGG pathway of their KEGG reaction, so a group may be only a fragment of its pathway. Arrows are two-way because the pipeline did not curate directions.

reaction | equation | compartment | EC | gene rule | PMID
MNXR32168_i: L-Phenylalanine:2-oxoglutarate aminotransferase | 2-oxoglutarate + L-phenylalanine <=> keto-phenylpyruvate + L-glutamate | intracellular | 2.6.1.1, 2.6.1.24, 2.6.1.42, 2.6.1.5, 2.6.1.57, 2.6.1.58, 2.6.1.60, 2.6.1.7, 2.6.1.9 | ARO8 or HIS5 or AAT2 or ARO9 | -
MNXR8072_i: L-phenylalanine:pyruvate aminotransferase | pyruvate + L-phenylalanine <=> keto-phenylpyruvate + L-alanine zwitterion | intracellular | 2.6.1.58 | ARO9 or AAT2 or HIS5 or ARO8 | -

Genes: ARO8, HIS5, AAT2, ARO9